Organism: Nocardia coubleae. Proteins placed by automatic annotation (unreviewed entries).

Sub-pathway: D-fructose 6-phosphate from N-acetylneuraminate
Step 5 of 5: glucosamine-6-phosphate deaminase (EC 3.5.99.6). Genes: nagB (HGA10_22290, A0A846WBH1)
  alpha-D-glucosamine 6-phosphate + H2O = beta-D-fructose 6-phosphate + NH4(+) [RHEA:12172]

Pathway: N-acetylneuraminate degradation (amino-sugar metabolism) in Nocardia coubleae.
